IMP biosynthesis via de novo pathway in Indolivaga alginatilytica

Class: Purine metabolism. Proteins placed by automatic annotation (unreviewed entries).

Sub-pathway: IMP from 5-formamido-1-(5-phospho-D-ribosyl)imidazole-4-carboxamide
Step 1 of 1: IMP cyclohydrolase (EC 3.5.4.10); phosphoribosylaminoimidazolecarboxamide formyltransferase (EC 2.1.2.3). Genes: purH (CLV62_11053, A0A2V3PP05)
  IMP + H2O = 5-formamido-1-(5-phospho-D-ribosyl)imidazole-4-carboxamide [RHEA:18445]
  (6R)-10-formyltetrahydrofolate + 5-amino-1-(5-phospho-beta-D-ribosyl)imidazole-4-carboxamide = 5-formamido-1-(5-phospho-D-ribosyl)imidazole-4-carboxamide + (6S)-5,6,7,8-tetrahydrofolate [RHEA:22192]

Sub-pathway: N(1)-(5-phospho-D-ribosyl)glycinamide from 5-phospho-alpha-D-ribose 1-diphosphate
Step 2 of 2: phosphoribosylamine--glycine ligase (EC 6.3.4.13). Genes: purD (CLV62_10391, A0A2V3PT98)
  5-phospho-beta-D-ribosylamine + glycine + ATP = N(1)-(5-phospho-beta-D-ribosyl)glycinamide + ADP + phosphate + H(+) [RHEA:17453]

Sub-pathway: N(2)-formyl-N(1)-(5-phospho-D-ribosyl)glycinamide from N(1)-(5-phospho-D-ribosyl)glycinamide (10-formyl THF route)
Step 1 of 1: phosphoribosylglycinamide formyltransferase 1 (EC 2.1.2.2). Genes: purN (CLV62_10335, A0A2V3PTM5)
  N(1)-(5-phospho-beta-D-ribosyl)glycinamide + (6R)-10-formyltetrahydrofolate = N(2)-formyl-N(1)-(5-phospho-beta-D-ribosyl)glycinamide + (6S)-5,6,7,8-tetrahydrofolate + H(+) [RHEA:15053]

Sub-pathway: 5-amino-1-(5-phospho-D-ribosyl)imidazole from N(2)-formyl-N(1)-(5-phospho-D-ribosyl)glycinamide
Step 1 of 2: phosphoribosylformylglycinamidine synthase (EC 6.3.5.3). Genes: purL (CLV62_11016, A0A2V3PNV2)
  N(2)-formyl-N(1)-(5-phospho-beta-D-ribosyl)glycinamide + L-glutamine + ATP + H2O = 2-formamido-N(1)-(5-O-phospho-beta-D-ribosyl)acetamidine + L-glutamate + ADP + phosphate + H(+) [RHEA:17129]
Step 2 of 2: phosphoribosylformylglycinamidine cyclo-ligase (EC 6.3.3.1). Genes: CLV62_12839 (A0A2V3PJQ0)
  2-formamido-N(1)-(5-O-phospho-beta-D-ribosyl)acetamidine + ATP = 5-amino-1-(5-phospho-beta-D-ribosyl)imidazole + ADP + phosphate + H(+) [RHEA:23032]

Sub-pathway: 5-amino-1-(5-phospho-D-ribosyl)imidazole-4-carboxylate from 5-amino-1-(5-phospho-D-ribosyl)imidazole (N5-CAIR route)
Step 2 of 2: 5-(carboxyamino)imidazole ribonucleotide mutase (EC 5.4.99.18). Genes: purE (CLV62_11957, A0A2V3PM70)
  5-carboxyamino-1-(5-phospho-D-ribosyl)imidazole + H(+) = 5-amino-1-(5-phospho-D-ribosyl)imidazole-4-carboxylate [RHEA:13193]

Sub-pathway: 5-amino-1-(5-phospho-D-ribosyl)imidazole-4-carboxamide from 5-amino-1-(5-phospho-D-ribosyl)imidazole-4-carboxylate
Step 1 of 2: phosphoribosylaminoimidazolesuccinocarboxamide synthase (EC 6.3.2.6). Genes: purC (CLV62_10159, A0A2V3Q0G7)
  5-amino-1-(5-phospho-D-ribosyl)imidazole-4-carboxylate + L-aspartate + ATP = (2S)-2-[5-amino-1-(5-phospho-beta-D-ribosyl)imidazole-4-carboxamido]succinate + ADP + phosphate + 2 H(+) [RHEA:22628]
Step 2 of 2: adenylosuccinate lyase (EC 4.3.2.2). Genes: CLV62_103202 (A0A2V3PS69)
  N(6)-(1,2-dicarboxyethyl)-AMP = fumarate + AMP [RHEA:16853]
  (2S)-2-[5-amino-1-(5-phospho-beta-D-ribosyl)imidazole-4-carboxamido]succinate = 5-amino-1-(5-phospho-beta-D-ribosyl)imidazole-4-carboxamide + fumarate [RHEA:23920]

Sub-pathway: formate from 10-formyl-5,6,7,8-tetrahydrofolate
Step 1 of 1: formyltetrahydrofolate deformylase (EC 3.5.1.10). Genes: purU (CLV62_10185, A0A2V3PVH5)
  (6R)-10-formyltetrahydrofolate + H2O = (6S)-5,6,7,8-tetrahydrofolate + formate + H(+) [RHEA:19833]
